Lipoprotein biosynthesis (diacylglyceryl transfer) in Nonlabens tegetincola

Class: Protein modification. Proteins placed by automatic annotation (unreviewed entries).

Member: phosphatidylglycerol--prolipoprotein diacylglyceryl transferase (EC 2.5.1.145). Genes: lgt (JCM19294_1784, A0A090QL67)
  L-cysteinyl-[prolipoprotein] + a 1,2-diacyl-sn-glycero-3-phospho-(1'-sn-glycerol) = an S-1,2-diacyl-sn-glyceryl-L-cysteinyl-[prolipoprotein] + sn-glycerol 1-phosphate + H(+) [RHEA:56712]
